One subsystem of Path2Models BMID000000141850, a genome-scale metabolic model of Pseudomonas syringae pv. phaseolicola (strain 1448A / Race 6): 8 reactions and 13 genes.
The model assigns no subsystems; reactions are grouped by the KEGG pathway of their KEGG reaction, so a group may be only a fragment of its pathway. Arrows are two-way because the pipeline did not curate directions.

1. ATP:D-glucose 6-phosphotransferase, EC 2.7.1.1, 2.7.1.2
   H(+) + beta-D-glucose 6-phosphate(2-) + ADP <=> ATP + D-glucopyranose  (intracellular)
   Genes: PSPPH_1178

2. 1D-myo-Inositol 3-phosphate phosphohydrolase, EC 3.1.3.25
   H2O + 1D-myo-inositol 3-phosphate(2-) <=> myo-inositol + phosphate  (intracellular)
   Genes: PSPPH_1305 or PSPPH_4535

3. myo-Inositol:NAD+ 2-oxidoreductase, EC 1.1.1.18
   H(+) + NADH(2-) + 2,4,6/3,5-pentahydroxycyclohexanone <=> myo-inositol + NAD(+)  (intracellular)
   Genes: PSPPH_2336 or PSPPH_3188

4. dTDP-6-deoxy-L-talose:NADP+ 4-oxidoreductase, EC 1.1.1.133, 1.1.1.134
   H(+) + dTDP-4-dehydro-6-deoxy-L-mannose(2-) + NADPH <=> NADP(+) + dTDP-6-deoxy-beta-L-mannose  (intracellular)
   Genes: PSPPH_0968 or PSPPH_4520

5. dTDP-4-dehydro-6-deoxy-D-glucose 3,5-epimerase, EC 5.1.3.13
   dTDP-4-dehydro-6-deoxy-L-mannose(2-) <=> dTDP-4-dehydro-6-deoxy-alpha-D-glucose  (intracellular)
   Genes: PSPPH_0149

6. dTDPglucose 4,6-hydro-lyase, EC 4.2.1.46
   H2O + dTDP-4-dehydro-6-deoxy-alpha-D-glucose <=> dTDP-alpha-D-glucose  (intracellular)
   Genes: PSPPH_0150 or PSPPH_0969

7. dTTP:alpha-D-glucose-1-phosphate thymidylyltransferase, EC 2.7.7.24, 2.7.7.33
   H(+) + diphosphate(3-) + dTDP-alpha-D-glucose <=> H(+) + dTTP(3-) + alpha-D-glucose 1-phosphate(2-)  (intracellular)
   Genes: PSPPH_0967

8. alpha-D-Glucose 1-phosphate 1,6-phosphomutase, EC 5.4.2.2, 5.4.2.5
   beta-D-glucose 6-phosphate(2-) <=> alpha-D-glucose 1-phosphate(2-)  (intracellular)
   Genes: PSPPH_0207 or PSPPH_2317

Subsystem: Streptomycin biosynthesis